Alanine and Aspartate Metabolism in Ancylobacter rudongensis CGMCC 1 1761
Subsystem of EMBL GEMs Ancylobacter rudongensis CGMCC 1 1761, a genome-scale metabolic model of Ancylobacter rudongensis CGMCC 1 1761. It holds 7 reactions and 15 genes.
The model file names no subsystems; reactions are grouped by the subsystem or pathway that their identifiers have in BiGG, VMH, KEGG or MetaCyc, so a group may be only a fragment of its pathway.

reaction | equation | compartment | EC | gene rule | PMID
Alanine racemase | L-Alanine <=> D-Alanine | cytosol | 5.1.1.1 | WP_091442840.1 | -
D-Amino acid dehydrogenase | D-Alanine + FAD + H2O => FADH2 + Ammonium + Pyruvate | cytosol | 1.4.99.1 | WP_091440444.1 | -
L-alanine transaminase | 2-Oxoglutarate + L-Alanine <=> L-Glutamate + Pyruvate | cytosol | 2.6.1.2 | WP_091441754.1 or WP_091443062.1 | -
Aspartate transaminase | 2-Oxoglutarate + L-Aspartate <=> L-Glutamate + Oxaloacetate | cytosol | 2.6.1.1 | WP_091436157.1 or WP_091437748.1 or WP_091438318.1 or WP_091442975.1 or WP_091443109.1 | -
L-asparaginase | L-Asparagine + H2O => L-Aspartate + Ammonium | cytosol | 3.5.1.38 | WP_091439726.1 | -
Asparagine synthase (glutamine-hydrolysing) | L-Aspartate + ATP + L-Glutamine + H2O => AMP + L-Asparagine + L-Glutamate + H+ + Diphosphate | cytosol | 6.3.5.4 | WP_091437275.1 or WP_091437591.1 or WP_091438186.1 or WP_091444752.1 | -
L-aspartate oxidase | L-Aspartate + H2O + O2 => Hydrogen peroxide + Ammonium + Oxaloacetate | cytosol | 1.4.3.2 | WP_091440448.1 | -

Genes: WP_091442840.1, WP_091441754.1, WP_091443062.1, WP_091439726.1, WP_091437275.1, WP_091437591.1, WP_091438186.1, WP_091444752.1, WP_091440448.1, WP_091436157.1, WP_091437748.1, WP_091438318.1, WP_091442975.1, WP_091443109.1, WP_091440444.1